Glycine, serine and threonine metabolism in Segniliparus rugosus ATCC BAA 974
Subsystem of EMBL GEMs Segniliparus rugosus ATCC BAA 974, a genome-scale metabolic model of Segniliparus rugosus ATCC BAA 974. It holds 3 reactions and 2 genes.
The model file names no subsystems; reactions are grouped by the subsystem or pathway that their identifiers have in BiGG, VMH, KEGG or MetaCyc, so a group may be only a fragment of its pathway.

- Hydrogen sulfide + L-Serine -> L-Cysteine + H2O in the cytosol. L-cysteine (EC 4.2.1.22), encoded by WP_007467478.1.
- Glycine + H+ + Lipoylprotein -> CO2 + S Aminomethyldihydrolipoylprotein in the cytosol. Glycine-cleavage complex (EC 1.4.4.2), encoded by WP_040585531.1.
- L-Serine -> H+ + Pyruvate + Ammonia in the cytosol. SER AL (EC 4.3.1.19), no gene assigned.

Genes: WP_007467478.1, WP_040585531.1